L-proline degradation into L-glutamate in Oceanobacillus zhaokaii

Class: Amino-acid degradation. Proteins placed by automatic annotation (unreviewed entries).

Sub-pathway: L-glutamate from L-proline
Step 1 of 2: proline dehydrogenase (EC 1.5.5.2). Genes: CUC15_12935 (A0A345PIE6)
  L-proline + a quinone = (S)-1-pyrroline-5-carboxylate + a quinol + H(+) [RHEA:23784]
Step 2 of 2: L-glutamate gamma-semialdehyde dehydrogenase (EC 1.2.1.88). Genes: pruA (CUC15_12940, A0A345PIE7)
  L-glutamate 5-semialdehyde + NAD(+) + H2O = L-glutamate + NADH + 2 H(+) [RHEA:30235]
